KEGG_CALCYCLIN_BINDING_PROTEIN
Populus trichocarpa, PlantGSEA

calcyclin binding protein

Genes (1):
- Potri.011G085100
